Organism: Lotus japonicus
Source: MapMan bin assignment (PLAZA 5.0)

Regulatory protein (1):
Lj1g0025718

Tethering factor (1):
Lj6g0025430

Regulatory protein (4):
Lj1g0012009, Lj2g0008891, LjContig00357g0010800, Lj4g0005107

Regulatory ATPase (1):
Lj4g0025106

Regulatory protein (3):
LjContig00357g0015767, Lj4g0005244, Lj6g0008527

MapMan bin: Vesicle trafficking > post-Golgi trafficking > target membrane fusion > regulation
Identifier: 22.3.5.2
Parent bin: Vesicle trafficking > post-Golgi trafficking > target membrane fusion
Child terms with annotated genes: Vesicle trafficking > post-Golgi trafficking > target membrane fusion > regulation > regulatory protein (VPS45) (1); Vesicle trafficking > post-Golgi trafficking > target membrane fusion > regulation > tethering factor (TNO1) (1); Vesicle trafficking > post-Golgi trafficking > target membrane fusion > regulation > regulatory protein (TMS) (4); Vesicle trafficking > post-Golgi trafficking > target membrane fusion > regulation > regulatory ATPase (NSF/SEC18) (1); Vesicle trafficking > post-Golgi trafficking > target membrane fusion > regulation > regulatory protein (alpha-SNAP/SEC17) (3)
